One subsystem of EMBL GEMs Herbidospora sakaeratensis NBRC 102641, a genome-scale metabolic model of Herbidospora sakaeratensis NBRC 102641: 11 reactions and 22 genes.
The model file names no subsystems; reactions are grouped by the subsystem or pathway that their identifiers have in BiGG, VMH, KEGG or MetaCyc, so a group may be only a fragment of its pathway.

reaction | equation | compartment | EC | gene rule | PMID
Alanyl aminopeptidase (cys-gly) | Cys-Gly + H2O → L-Cysteine + Glycine | cytosol | 3.4.13.18 | WP_062330466.1 or WP_062339043.1 or WP_062342335.1 | -
Cysteine synthase  Thiosulfate | O-Acetyl-L-serine + Reduced thioredoxin + Thiosulfate ⇌ Acetate + L-Cysteine + H+ + Sulfite + Oxidized thioredoxin | cytosol | 2.5.1.47, 2.5.1.49, 4.2.99.8 | - | -
Cysteine Desulfhydrase | L-Cysteine + H2O → Hydrogen sulfide + Ammonium + Pyruvate | cytosol | 4.4.1.8 | WP_062339950.1 | -
Cysteine synthase | O-Acetyl-L-serine + Hydrogen sulfide → Acetate + L-Cysteine + H+ | cytosol | 2.5.1.65 | WP_062332159.1 or WP_062333263.1 or WP_062335928.1 or WP_062340484.1 or WP_062341450.1 | -
Cysteine desulfurase | L-Cysteine → L-Alanine + Sulfur | cytosol | - | WP_062330466.1 | -
Cysteine transaminase | 2-Oxoglutarate + L-Cysteine ⇌ L-Glutamate + Mercaptopyruvate | cytosol | 2.6.1.3 | WP_062339034.1 | -
Sulfate adenyltransferase | ATP + GTP + H2O + Sulfate → Adenosine 5'-phosphosulfate + GDP + Phosphate + Diphosphate | cytosol | 2.7.7.4 | WP_062337783.1 or (WP_062331737.1 and WP_062340750.1) or (WP_062338901.1 and WP_062341507.1) | -
Adenylyl-sulfate kinase | Adenosine 5'-phosphosulfate + ATP → ADP + H+ + 3'-Phosphoadenylyl sulfate | cytosol | 2.7.1.25 | WP_062333762.1 or WP_062338911.1 or (WP_062338901.1 and WP_062341507.1) | -
Phosphoadenylyl-sulfate reductase (thioredoxin) | 3'-Phosphoadenylyl sulfate + Reduced thioredoxin → 2 H+ + Adenosine 3',5'-bisphosphate + Sulfite + Oxidized thioredoxin | cytosol | 1.8.4.8 | WP_062331051.1 or WP_062333959.1 or WP_062340049.1 | -
3',5'-bisphosphate nucleotidase | H2O + Adenosine 3',5'-bisphosphate → AMP + Phosphate | cytosol | 3.1.3.7 | WP_062338900.1 | -
Serine O-acetyltransferase | Acetyl-CoA + L-Serine ⇌ O-Acetyl-L-serine + CoA | cytosol | 2.3.1.30 | WP_062340357.1 | -

Genes: WP_062333762.1, WP_062338911.1, WP_062338901.1, WP_062341507.1, WP_062330466.1, WP_062339043.1, WP_062342335.1, WP_062338900.1, WP_062339950.1, WP_062332159.1, WP_062333263.1, WP_062335928.1, WP_062340484.1, WP_062341450.1, WP_062339034.1, WP_062331051.1, WP_062333959.1, WP_062340049.1, WP_062337783.1, WP_062331737.1, WP_062340750.1, WP_062340357.1

Subsystem: Cysteine Metabolism